Pathway: Toluene degradation - Flammeovirgaceae bacterium
KEGG pathway fbt00623
Organism: Flammeovirgaceae bacterium (Prokaryotes > Bacteria > Bacteroidota > unclassified Flammeovirgaceae)
The steps and any description are KEGG's general ones. This genome's genes are matched to them by orthology.
Class: Metabolism > Xenobiotics biodegradation and metabolism

Reactions
3-Chloro-2-methyldienelactone => 3-Chloro-2-methylmaleylacetate. 3-Chloro-2-methyldienelactone + H2O <=> 3-Chloro-2-methylmaleylacetate (R09220, EC 3.1.1.45). Catalysed by carboxymethylenebutenolidase: D770_16160.
2-Chloro-5-methyl-cis-dienelactone => 2-Chloro-5-methylmaleylacetate. 2-Chloro-5-methyl-cis-dienelactone + H2O <=> 2-Chloro-5-methylmaleylacetate (R09222, EC 3.1.1.45). Catalysed by carboxymethylenebutenolidase: D770_16160.
